MapMan bin: Amino acid metabolism > biosynthesis
Species: Salvia bowleyana
Database: MapMan bin assignment (PLAZA 5.0)
Identifier: 4.1
Parent bin: Amino acid metabolism
Child terms with annotated genes: Amino acid metabolism > biosynthesis > glutamate family (34); Amino acid metabolism > biosynthesis > aspartate family (38); Amino acid metabolism > biosynthesis > pyruvate family (13); Amino acid metabolism > biosynthesis > serine family (19); Amino acid metabolism > biosynthesis > shikimate family (36)

Amino acid metabolism > biosynthesis > glutamate family (34):
SalBow2G0412 SalBow2G0558 SalBow2G1694 SalBow2G2825 SalBow3G0454 SalBow3G1121 SalBow3G1434 SalBow3G1569 SalBow3G1595 SalBow3G2424 SalBow3G2844 SalBow4G0277 SalBow4G0329 SalBow5G0202 SalBow5G2472 SalBow5G2803 SalBow5G3758 SalBow5G4243 SalBow5G4447 SalBow6G1621 SalBow6G2182 SalBow6G3161 SalBow6G3878 SalBow6G3984 SalBow6G4004
SalBow6G6581 SalBow8G0068 SalBow8G0776 SalBow8G0833 SalBow8G1179 SalBow8G2423 SalBow8G2584 SalBow8G2895 SalBow8G4316

Amino acid metabolism > biosynthesis > aspartate family (38):
- SalBow1G1427
- SalBow1G1981
- SalBow1G2786
- SalBow1G3742
- SalBow1G7856
- SalBow2G1125
- SalBow2G1535
- SalBow2G1785
- SalBow2G2063
- SalBow2G2364
- SalBow2G3345
- SalBow2G3369
- SalBow3G0277
- SalBow3G0435
- SalBow3G1540
- SalBow3G2307
- SalBow3G2333
- SalBow3G2544
- SalBow3G3146
- SalBow4G0978
- SalBow4G1427
- SalBow4G1685
- SalBow5G0560
- SalBow5G0843
- SalBow6G1637
- SalBow6G3674
- SalBow6G5879
- SalBow6G6680
- SalBow7G0230
- SalBow7G0905
- SalBow7G2564
- SalBow7G2723
- SalBow7G2820
- SalBow7G2893
- SalBow7G2902
- SalBow7G3691
- SalBow8G1926
- SalBow8G4021

Amino acid metabolism > biosynthesis > pyruvate family (13):
SalBow1G0783, SalBow1G7183, SalBow2G1480, SalBow3G0277, SalBow3G1186, SalBow3G2307, SalBow3G3468, SalBow6G1227, SalBow6G2448, SalBow6G2737, SalBow7G0230, SalBow7G1960, SalBow7G2820

Amino acid metabolism > biosynthesis > serine family (19):
- SalBow2G0379
- SalBow2G1655
- SalBow3G0975
- SalBow3G3833
- SalBow4G0956
- SalBow5G1356
- SalBow6G1159
- SalBow6G2141
- SalBow6G3897
- SalBow6G5332
- SalBow6G6204
- SalBow6G6332
- SalBow7G3504
- SalBow7G3804
- SalBow7G4144
- SalBow8G0744
- SalBow8G0917
- SalBow8G1645
- SalBow8G4593

Amino acid metabolism > biosynthesis > shikimate family (36):
SalBow1G0723, SalBow1G0861, SalBow1G2075, SalBow1G2352, SalBow1G3326, SalBow1G4967, SalBow1G6796, SalBow1G7854, SalBow2G0853, SalBow3G0572, SalBow3G3228, SalBow3G4205, SalBow3G4284, SalBow4G0773, SalBow4G0831, SalBow4G1339, SalBow4G1970, SalBow4G2414, SalBow5G0834, SalBow5G1323, SalBow5G2274, SalBow5G2331, SalBow5G2576, SalBow5G4573, SalBow5G5386,
SalBow6G0726, SalBow6G0971, SalBow6G3603, SalBow6G5046, SalBow6G5266, SalBow6G5600, SalBow6G6036, SalBow7G0214, SalBow7G2265, SalBow8G2592, SalBow8G4508
